One subsystem of AGORA2 Cronobacter sakazakii ES15, a genome-scale metabolic model of Cronobacter sakazakii ES15, version 2.01: 26 reactions and 37 genes.

reaction | equation | compartment | EC | gene rule | PMID
succinate dehyrdogenase | FADH2 + Ubiquinone-8 <-> FAD + Ubiquinol-8 | cytosol | 1.3.99.1 | ((ES15_RS13550 or ES15_RS02395) and (sdhA or ES15_RS13555 or ES15_RS02400)) or ES15_RS13565 or ES15_RS13560 | -
3-Carboxy-1-hydroxypropyl-ThPP:lipoamide | 3-Carboxy-1-hydroxypropyl-ThPP + lipoamide <-> S-Succinyldihydrolipoamide + Thiamine diphosphate | cytosol | 1.2.4.2 | 1138308.5.2694_12.peg or 1138308.5.2695_11.peg or 1138308.5.3203_13.peg | -
2-oxoglutarate dehydrogenase | 2-Oxoglutarate + H+ + Thiamine diphosphate -> 3-Carboxy-1-hydroxypropyl-ThPP + CO2 | cytosol | 1.2.4.2 | 1138308.5.2694_12.peg or 1138308.5.2695_11.peg or 1138308.5.3203_13.peg | -
aconitase (half-reaction A, Citrate hydro-lyase) | Citrate <-> cis-Aconitate + H2O | cytosol | 4.2.1.3 | ES15_RS16050 or (ES15_RS09105 and ES15_RS09105) | -
aconitase (half-reaction B, Isocitrate hydro-lyase) | cis-Aconitate + H2O <-> Isocitrate | cytosol | 4.2.1.3 | ES15_RS16050 or (ES15_RS09105 and ES15_RS09105) | -
Isocitrate Dehydrogenase (NADP) | Isocitrate + NADP+ -> 2-Oxoglutarate + CO2 + NADPH | cytosol | 1.1.1.42 | 1138308.5.2336_7.peg | -
Isocitrate lyase | Isocitrate -> glyoxylate + Succinate | cytosol | 4.1.3.1 | 1138308.5.372_41.peg | -
succinate dehydrogenase | FAD + Succinate -> FADH2 + Fumarate | cytosol | - | - | -
fumarate reductase | Fumarate + Menaquinol 8 -> Menaquinone 8 + Succinate | cytosol | 1.3.99.1 | 1138308.5.473_26.peg or 1138308.5.474_24.peg or 1138308.5.476_22.peg | -
Malate dehydrogenase (menaquinone 8 as acceptor) | L-malate + Menaquinone 8 -> Menaquinol 8 + Oxaloacetate | cytosol | 1.1.5.4 | 1138308.5.3732_40.peg | -
citrate synthase | Acetyl-CoA + H2O + Oxaloacetate -> Citrate + CoA + H+ | cytosol | 2.3.3.1, 2.3.3.16, 2.3.3.3 | - | -
Citrate Lyase | Citrate -> Acetate + Oxaloacetate | cytosol | 4.1.3.6 | ES15_RS03025 or ES15_RS03030 or ES15_RS03020 | -
Malate Dehydrogenase | L-malate + NAD+ <-> H+ + NADH + Oxaloacetate | cytosol | 1.1.1.299, 1.1.1.37 | 1138308.5.3569_38.peg | -
ITP oxaloacetate carboxy lyase adding ITP phosphoenolpyruvate forming, irreversible | ITP(3-) + Oxaloacetate -> CO2 + IDP(3-) + Phosphoenolpyruvate | cytosol | - | WP_014727791.1 or ES15_RS00355 | -
Oxaloacetate synthase, reversible | Citrate + CoA + H+ <-> Acetyl-CoA + H2O + Oxaloacetate | cytosol | 2.3.3.1, 2.3.3.3, 4.1.3.7 | 1138308.5.2700.peg | -
phosphoenolpyruvate carboxykinase | ATP + Oxaloacetate -> ADP + CO2 + Phosphoenolpyruvate | cytosol | 4.1.1.49 | ES15_RS01360 | -
succinate dehydrogenase (irreversible) (menaquinone8) | Menaquinone 8 + Succinate -> Fumarate + Menaquinol 8 | cytosol | - | 1138308.5.2698_33.peg or 1138308.5.2699_29.peg | -
fumarate reductase | 2-Demethylmenaquinol 8 + Fumarate -> 2-Demethylmenaquinone 8 + Succinate | cytosol | 1.3.99.1 | 1138308.5.473_26.peg or 1138308.5.474_24.peg or 1138308.5.476_22.peg | -
succinate dehydrogenase (irreversible) | Ubiquinone-8 + Succinate -> Fumarate + Ubiquinol-8 | cytosol | 1.3.5.2 | 1138308.5.2698_33.peg or 1138308.5.2699_29.peg | -
fumarate reductase | Fumarate + Ubiquinol-8 -> Ubiquinone-8 + Succinate | cytosol | 1.3.99.1 | - | -
succinyl-CoA synthetase (ADP-forming) | ATP + CoA + Succinate <-> ADP + phosphate + Succinyl-CoA | cytosol | 6.2.1.5 | 1138308.5.2692_20.peg or 1138308.5.2693_21.peg | -
succinyl-CoA:enzyme N6-(dihydrolipoyl)lysine S-succinyltransferase, irreversible | dihydrolipoamide + Succinyl-CoA -> S-Succinyldihydrolipoamide + CoA | cytosol | - | 1138308.5.2694_12.peg or 1138308.5.2695_11.peg or 1138308.5.3203_13.peg | -
Fumarase | Fumarate + H2O <-> L-malate | cytosol | 4.2.1.2 | 1138308.5.2107_36.peg or 1138308.5.2108_34.peg or 1138308.5.459_36.peg | -
(S)-Malate:FAD oxidoreductase, irreversible | FAD + L-malate -> FADH2 + Oxaloacetate | cytosol | - | mqo or ES15_RS18810 | -
Malate dehydrogenase (ubiquinone 8 as acceptor) | L-malate + Ubiquinone-8 -> Oxaloacetate + Ubiquinol-8 | cytosol | 1.1.5.4 | 1138308.5.3732_40.peg | -
malic enzyme (NAD) | L-malate + NAD+ -> CO2 + NADH + Pyruvate | cytosol | 1.1.1.38 | ES15_RS15345 or WP_014729499.1 | -

Genes: 1138308.5.2694_12.peg, 1138308.5.2695_11.peg, 1138308.5.3203_13.peg, ES15_RS16050, ES15_RS09105, ES15_RS03025, ES15_RS03030, ES15_RS03020, 1138308.5.473_26.peg, 1138308.5.474_24.peg, 1138308.5.476_22.peg, 1138308.5.2107_36.peg, 1138308.5.2108_34.peg, 1138308.5.459_36.peg, 1138308.5.2336_7.peg, 1138308.5.372_41.peg, mqo, ES15_RS18810, 1138308.5.3569_38.peg, 1138308.5.3732_40.peg, ES15_RS15345, WP_014729499.1, WP_014727791.1, ES15_RS00355, 1138308.5.2700.peg, ES15_RS01360, ES15_RS13550, ES15_RS02395, sdhA, ES15_RS13555, ES15_RS02400, ES15_RS13565, ES15_RS13560, 1138308.5.2698_33.peg, 1138308.5.2699_29.peg, 1138308.5.2692_20.peg, 1138308.5.2693_21.peg

Subsystem: Citric acid cycle